# Fatty acid degradation - Psychrobacter cryohalolentis
KEGG pathway pcr00071
Organism: Psychrobacter cryohalolentis (Prokaryotes > Bacteria > other Gammaproteobacteria > Psychrobacter)
Genes are placed on KEGG's reference pathway by orthology. The organism may not use every step.
Class: Metabolism > Lipid metabolism

beta-Oxidation (module M00087, complete in this genome)
1. Palmitoyl-CoA => trans-Hexadec-2-enoyl-CoA. Palmitoyl-CoA + FAD <=> trans-Hexadec-2-enoyl-CoA + FADH2 (R01279, EC 1.3.8.7, 1.3.99.-). Catalysed by acyl-CoA dehydrogenase: Pcryo_1185, Pcryo_1537; acyl-CoA dehydrogenase: Pcryo_2120.
2. trans-Hexadec-2-enoyl-CoA <=> (S)-3-Hydroxyhexadecanoyl-CoA. (S)-3-Hydroxyhexadecanoyl-CoA <=> trans-Hexadec-2-enoyl-CoA + H2O (R04738, EC 4.2.1.17). Catalysed by enoyl-CoA hydratase: Pcryo_1234; 3-hydroxyacyl-CoA dehydrogenase / enoyl-CoA hydratase / 3-hydroxybutyryl-CoA epimerase: Pcryo_1539; 3-hydroxyacyl-CoA dehydrogenase / enoyl-CoA hydratase / 3-hydroxybutyryl-CoA epimerase / enoyl-CoA isomerase: Pcryo_2227.
3. (S)-3-Hydroxyhexadecanoyl-CoA <=> 3-Oxopalmitoyl-CoA. (S)-3-Hydroxyhexadecanoyl-CoA + NAD+ <=> 3-Oxopalmitoyl-CoA + NADH + H+ (R04737, EC 1.1.1.35). Catalysed by 3-hydroxyacyl-CoA dehydrogenase / enoyl-CoA hydratase / 3-hydroxybutyryl-CoA epimerase: Pcryo_1539; 3-hydroxyacyl-CoA dehydrogenase / enoyl-CoA hydratase / 3-hydroxybutyryl-CoA epimerase / enoyl-CoA isomerase: Pcryo_2227.
4. 3-Oxopalmitoyl-CoA <=> Tetradecanoyl-CoA + Acetyl-CoA. Tetradecanoyl-CoA + Acetyl-CoA <=> CoA + 3-Oxopalmitoyl-CoA (R03991, EC 2.3.1.16). Catalysed by acetyl-CoA acyltransferase: Pcryo_2226.
5. Tetradecanoyl-CoA => trans-Tetradec-2-enoyl-CoA. Tetradecanoyl-CoA + FAD <=> trans-Tetradec-2-enoyl-CoA + FADH2 (R03990, EC 1.3.8.7, 1.3.99.-). Catalysed by acyl-CoA dehydrogenase: Pcryo_1185, Pcryo_1537; acyl-CoA dehydrogenase: Pcryo_2120.
6. trans-Tetradec-2-enoyl-CoA <=> (S)-3-Hydroxytetradecanoyl-CoA. (S)-3-Hydroxytetradecanoyl-CoA <=> trans-Tetradec-2-enoyl-CoA + H2O (R04740, EC 4.2.1.17). Catalysed by enoyl-CoA hydratase: Pcryo_1234; 3-hydroxyacyl-CoA dehydrogenase / enoyl-CoA hydratase / 3-hydroxybutyryl-CoA epimerase: Pcryo_1539; 3-hydroxyacyl-CoA dehydrogenase / enoyl-CoA hydratase / 3-hydroxybutyryl-CoA epimerase / enoyl-CoA isomerase: Pcryo_2227.
7. (S)-3-Hydroxytetradecanoyl-CoA <=> 3-Oxotetradecanoyl-CoA. (S)-3-Hydroxytetradecanoyl-CoA + NAD+ <=> 3-Oxotetradecanoyl-CoA + NADH (R04739, EC 1.1.1.35). Catalysed by 3-hydroxyacyl-CoA dehydrogenase / enoyl-CoA hydratase / 3-hydroxybutyryl-CoA epimerase: Pcryo_1539; 3-hydroxyacyl-CoA dehydrogenase / enoyl-CoA hydratase / 3-hydroxybutyryl-CoA epimerase / enoyl-CoA isomerase: Pcryo_2227.
8. 3-Oxotetradecanoyl-CoA <=> Lauroyl-CoA + Acetyl-CoA. Lauroyl-CoA + Acetyl-CoA <=> CoA + 3-Oxotetradecanoyl-CoA (R03858, EC 2.3.1.16). Catalysed by acetyl-CoA acyltransferase: Pcryo_2226.
9. Lauroyl-CoA => 2-trans-Dodecenoyl-CoA. Lauroyl-CoA + FAD <=> 2-trans-Dodecenoyl-CoA + FADH2 (R03857, EC 1.3.8.7, 1.3.99.-). Catalysed by acyl-CoA dehydrogenase: Pcryo_1185, Pcryo_1537; acyl-CoA dehydrogenase: Pcryo_2120.
10. 2-trans-Dodecenoyl-CoA <=> (S)-3-Hydroxydodecanoyl-CoA. (S)-3-Hydroxydodecanoyl-CoA <=> 2-trans-Dodecenoyl-CoA + H2O (R04170, EC 4.2.1.17). Catalysed by enoyl-CoA hydratase: Pcryo_1234; 3-hydroxyacyl-CoA dehydrogenase / enoyl-CoA hydratase / 3-hydroxybutyryl-CoA epimerase: Pcryo_1539; 3-hydroxyacyl-CoA dehydrogenase / enoyl-CoA hydratase / 3-hydroxybutyryl-CoA epimerase / enoyl-CoA isomerase: Pcryo_2227.
11. (S)-3-Hydroxydodecanoyl-CoA <=> 3-Oxododecanoyl-CoA. (S)-3-Hydroxydodecanoyl-CoA + NAD+ <=> 3-Oxododecanoyl-CoA + NADH + H+ (R04741, EC 1.1.1.35). Catalysed by 3-hydroxyacyl-CoA dehydrogenase / enoyl-CoA hydratase / 3-hydroxybutyryl-CoA epimerase: Pcryo_1539; 3-hydroxyacyl-CoA dehydrogenase / enoyl-CoA hydratase / 3-hydroxybutyryl-CoA epimerase / enoyl-CoA isomerase: Pcryo_2227.
12. 3-Oxododecanoyl-CoA <=> Decanoyl-CoA + Acetyl-CoA. Decanoyl-CoA + Acetyl-CoA <=> CoA + 3-Oxododecanoyl-CoA (R04742, EC 2.3.1.16). Catalysed by acetyl-CoA acyltransferase: Pcryo_2226.
13. Decanoyl-CoA => trans-Dec-2-enoyl-CoA. Decanoyl-CoA + FAD <=> trans-Dec-2-enoyl-CoA + FADH2 (R04754, EC 1.3.8.7, 1.3.99.-). Catalysed by acyl-CoA dehydrogenase: Pcryo_1185, Pcryo_1537; acyl-CoA dehydrogenase: Pcryo_2120.
14. trans-Dec-2-enoyl-CoA <=> (S)-Hydroxydecanoyl-CoA. (S)-Hydroxydecanoyl-CoA <=> trans-Dec-2-enoyl-CoA + H2O (R04744, EC 4.2.1.17). Catalysed by enoyl-CoA hydratase: Pcryo_1234; 3-hydroxyacyl-CoA dehydrogenase / enoyl-CoA hydratase / 3-hydroxybutyryl-CoA epimerase: Pcryo_1539; 3-hydroxyacyl-CoA dehydrogenase / enoyl-CoA hydratase / 3-hydroxybutyryl-CoA epimerase / enoyl-CoA isomerase: Pcryo_2227.
15. (S)-Hydroxydecanoyl-CoA <=> 3-Oxodecanoyl-CoA. Reaction R04743. No gene is listed for this step.
16. 3-Oxodecanoyl-CoA <=> Octanoyl-CoA + Acetyl-CoA. Octanoyl-CoA + Acetyl-CoA <=> CoA + 3-Oxodecanoyl-CoA (R03778, EC 2.3.1.16). Catalysed by acetyl-CoA acyltransferase: Pcryo_2226.
17. Octanoyl-CoA => trans-Oct-2-enoyl-CoA. Octanoyl-CoA + FAD <=> trans-Oct-2-enoyl-CoA + FADH2 (R03777, EC 1.3.8.7, 1.3.99.-). Catalysed by acyl-CoA dehydrogenase: Pcryo_1185, Pcryo_1537; acyl-CoA dehydrogenase: Pcryo_2120.
18. trans-Oct-2-enoyl-CoA <=> (S)-3-Hydroxyoctanoyl-CoA. (S)-3-Hydroxyoctanoyl-CoA <=> trans-Oct-2-enoyl-CoA + H2O (R04746, EC 4.2.1.17). Catalysed by enoyl-CoA hydratase: Pcryo_1234; 3-hydroxyacyl-CoA dehydrogenase / enoyl-CoA hydratase / 3-hydroxybutyryl-CoA epimerase: Pcryo_1539; 3-hydroxyacyl-CoA dehydrogenase / enoyl-CoA hydratase / 3-hydroxybutyryl-CoA epimerase / enoyl-CoA isomerase: Pcryo_2227.
19. (S)-3-Hydroxyoctanoyl-CoA <=> 3-Oxooctanoyl-CoA. (S)-3-Hydroxyoctanoyl-CoA + NAD+ <=> 3-Oxooctanoyl-CoA + NADH + H+ (R04745, EC 1.1.1.35). Catalysed by 3-hydroxyacyl-CoA dehydrogenase / enoyl-CoA hydratase / 3-hydroxybutyryl-CoA epimerase: Pcryo_1539; 3-hydroxyacyl-CoA dehydrogenase / enoyl-CoA hydratase / 3-hydroxybutyryl-CoA epimerase / enoyl-CoA isomerase: Pcryo_2227.
20. 3-Oxooctanoyl-CoA <=> Hexanoyl-CoA + Acetyl-CoA. Hexanoyl-CoA + Acetyl-CoA <=> CoA + 3-Oxooctanoyl-CoA (R04747, EC 2.3.1.16). Catalysed by acetyl-CoA acyltransferase: Pcryo_2226.
21. Hexanoyl-CoA => trans-Hex-2-enoyl-CoA. Hexanoyl-CoA + FAD <=> trans-Hex-2-enoyl-CoA + FADH2 (R04751, EC 1.3.8.7, 1.3.99.-). Catalysed by acyl-CoA dehydrogenase: Pcryo_1185, Pcryo_1537; acyl-CoA dehydrogenase: Pcryo_2120.
22. trans-Hex-2-enoyl-CoA <=> (S)-Hydroxyhexanoyl-CoA. (S)-Hydroxyhexanoyl-CoA <=> trans-Hex-2-enoyl-CoA + H2O (R04749, EC 4.2.1.17). Catalysed by enoyl-CoA hydratase: Pcryo_1234; 3-hydroxyacyl-CoA dehydrogenase / enoyl-CoA hydratase / 3-hydroxybutyryl-CoA epimerase: Pcryo_1539; 3-hydroxyacyl-CoA dehydrogenase / enoyl-CoA hydratase / 3-hydroxybutyryl-CoA epimerase / enoyl-CoA isomerase: Pcryo_2227.
23. (S)-Hydroxyhexanoyl-CoA <=> 3-Oxohexanoyl-CoA. (S)-Hydroxyhexanoyl-CoA + NAD+ <=> 3-Oxohexanoyl-CoA + NADH + H+ (R04748, EC 1.1.1.35). Catalysed by 3-hydroxyacyl-CoA dehydrogenase / enoyl-CoA hydratase / 3-hydroxybutyryl-CoA epimerase: Pcryo_1539; 3-hydroxyacyl-CoA dehydrogenase / enoyl-CoA hydratase / 3-hydroxybutyryl-CoA epimerase / enoyl-CoA isomerase: Pcryo_2227.
24. 3-Oxohexanoyl-CoA <=> Butanoyl-CoA + Acetyl-CoA. Acetyl-CoA + Butanoyl-CoA <=> CoA + 3-Oxohexanoyl-CoA (R01177, EC 2.3.1.16, 2.3.1.9). Catalysed by acetyl-CoA C-acetyltransferase: Pcryo_1068, Pcryo_0278, Pcryo_1538; acetyl-CoA acyltransferase: Pcryo_2226.
25. Butanoyl-CoA => Crotonoyl-CoA. Butanoyl-CoA + FAD <=> FADH2 + Crotonoyl-CoA (R01175, EC 1.3.8.7, 1.3.99.-). Catalysed by acyl-CoA dehydrogenase: Pcryo_1185, Pcryo_1537; acyl-CoA dehydrogenase: Pcryo_2120.
26. Crotonoyl-CoA <=> (S)-3-Hydroxybutanoyl-CoA. (S)-3-Hydroxybutanoyl-CoA <=> Crotonoyl-CoA + H2O (R03026, EC 4.2.1.17). Catalysed by enoyl-CoA hydratase: Pcryo_1234; 3-hydroxyacyl-CoA dehydrogenase / enoyl-CoA hydratase / 3-hydroxybutyryl-CoA epimerase: Pcryo_1539; 3-hydroxyacyl-CoA dehydrogenase / enoyl-CoA hydratase / 3-hydroxybutyryl-CoA epimerase / enoyl-CoA isomerase: Pcryo_2227.
27. (S)-3-Hydroxybutanoyl-CoA <=> Acetoacetyl-CoA. (S)-3-Hydroxybutanoyl-CoA + NAD+ <=> Acetoacetyl-CoA + NADH + H+ (R01975, EC 1.1.1.35). Catalysed by 3-hydroxyacyl-CoA dehydrogenase / enoyl-CoA hydratase / 3-hydroxybutyryl-CoA epimerase: Pcryo_1539; 3-hydroxyacyl-CoA dehydrogenase / enoyl-CoA hydratase / 3-hydroxybutyryl-CoA epimerase / enoyl-CoA isomerase: Pcryo_2227.
28. Acetoacetyl-CoA <=> Acetyl-CoA. 2 Acetyl-CoA <=> CoA + Acetoacetyl-CoA (R00238, EC 2.3.1.16, 2.3.1.9). Catalysed by acetyl-CoA C-acetyltransferase: Pcryo_1068, Pcryo_0278, Pcryo_1538; acetyl-CoA acyltransferase: Pcryo_2226.

Further reactions
* Hexadecanoic acid <=> Palmitoyl-CoA. ATP + Hexadecanoic acid + CoA <=> AMP + Palmitoyl-CoA + Diphosphate (R01280, EC 6.2.1.3). Catalysed by long-chain-fatty-acid---CoA ligase: Pcryo_2156, Pcryo_2155, Pcryo_1189, Pcryo_1190.
* (S)-3-Hydroxybutanoyl-CoA <=> (R)-3-Hydroxybutanoyl-CoA (R03276, EC 5.1.2.3). Catalysed by 3-hydroxyacyl-CoA dehydrogenase / enoyl-CoA hydratase / 3-hydroxybutyryl-CoA epimerase: Pcryo_1539; 3-hydroxyacyl-CoA dehydrogenase / enoyl-CoA hydratase / 3-hydroxybutyryl-CoA epimerase / enoyl-CoA isomerase: Pcryo_2227.
* Glutaryl-CoA => Crotonoyl-CoA. Glutaryl-CoA + FAD <=> FADH2 + Crotonoyl-CoA + CO2 (R02487, EC 1.3.8.6). Catalysed by glutaryl-CoA dehydrogenase: Pcryo_0815.
* cis,cis-3,6-Dodecadienoyl-CoA <=> trans,cis-Lauro-2,6-dienoyl-CoA (R04756, EC 5.3.3.8). Catalysed by 3-hydroxyacyl-CoA dehydrogenase / enoyl-CoA hydratase / 3-hydroxybutyryl-CoA epimerase / enoyl-CoA isomerase: Pcryo_2227.
* Primary alcohol <=> Aldehyde. Primary alcohol + NAD+ <=> Aldehyde + NADH + H+ (R00623, EC 1.1.1.1). Catalysed by S-(hydroxymethyl)glutathione dehydrogenase / alcohol dehydrogenase: Pcryo_1939.
* Aldehyde <=> Fatty acid. Aldehyde + NAD+ + H2O <=> Fatty acid + NADH + H+ (R00631, EC 1.2.1.3). Catalysed by aldehyde dehydrogenase (NAD+): Pcryo_1015.
* Oxidized rubredoxin => Reduced rubredoxin. 2 Reduced rubredoxin + NAD+ + H+ <=> 2 Oxidized rubredoxin + NADH (R02000, EC 1.18.1.1). Catalysed by rubredoxin---NAD+ reductase: Pcryo_0338.

Compounds on the reference map, across all species
CoA; Acetyl-CoA; Aldehyde; Butanoyl-CoA; Palmitoyl-CoA; Fatty acid; Primary alcohol; Acyl-carrier protein; Hexadecanoic acid; Acetoacetyl-CoA; Reduced rubredoxin; Oxidized rubredoxin; Glutarate; Hexadecanal; Glutaryl-CoA; Long-chain fatty acid; 1-Hexadecanol; Crotonoyl-CoA; (S)-3-Hydroxybutanoyl-CoA; Alkane; Lauroyl-CoA; Octanoyl-CoA; Tetradecanoyl-CoA; L-Palmitoylcarnitine; 2-trans-Dodecenoyl-CoA; omega-Hydroxy fatty acid; (R)-3-Hydroxybutanoyl-CoA; alpha-Hydroxy fatty acid; (S)-3-Hydroxyhexadecanoyl-CoA; 3-Oxopalmitoyl-CoA; (S)-3-Hydroxytetradecanoyl-CoA; 3-Oxotetradecanoyl-CoA; (S)-3-Hydroxydodecanoyl-CoA; 3-Oxododecanoyl-CoA; (S)-Hydroxydecanoyl-CoA; 3-Oxodecanoyl-CoA; (S)-3-Hydroxyoctanoyl-CoA; 3-Oxooctanoyl-CoA; (S)-Hydroxyhexanoyl-CoA; 3-Oxohexanoyl-CoA; Hexanoyl-CoA; trans-Hex-2-enoyl-CoA; trans-Hexadec-2-enoyl-CoA; trans-Tetradec-2-enoyl-CoA; Decanoyl-CoA; trans-Dec-2-enoyl-CoA; trans-Oct-2-enoyl-CoA; trans,cis-Lauro-2,6-dienoyl-CoA; cis,cis-3,6-Dodecadienoyl-CoA; Long-chain acyl-[acyl-carrier protein]

Modules complete in this genome
* beta-Oxidation, acyl-CoA synthesis (M00086)
* beta-Oxidation (M00087)

Related pathways
* Citrate cycle (TCA cycle); Fatty acid biosynthesis; Glycerolipid metabolism; Glyoxylate and dicarboxylate metabolism; Butanoate metabolism
